One subsystem of Gut microbiome atlas model msp_0114, a genome-scale metabolic model of Bacteroides coprophilus (metagenomic species pangenome msp_0114): 3 reactions.
The model file names no subsystems; reactions are grouped by the subsystem or pathway that their identifiers have in BiGG, VMH, KEGG or MetaCyc, so a group may be only a fragment of its pathway.

reaction | equation | compartment | EC | gene rule | PMID
rxn07804 | 2 NADPH + 2 H+ + Trinitrotoluene => H2O + 2 NADP + 4-Hydroxylamino-2,6-dinitrotoluene | cytosol | 1.-.-.- | - | -
rxn07807 | 2 NADH + 2 H+ + Trinitrotoluene => H2O + 2 NAD + 4-Hydroxylamino-2,6-dinitrotoluene | cytosol | 1.-.-.- | - | -
rxn07832 | 2 NADH + 2 H+ + Trinitrotoluene <=> H2O + 2 NAD + 2-Hydroxylamino-4,6-dinitrotoluene | cytosol | 1.-.-.- | - | -

Subsystem: Nitrotoluene degradation